Benzoate degradation - Alicyclobacillus mengziensis
KEGG pathway afx00362
Organism: Alicyclobacillus mengziensis (Prokaryotes > Bacteria > Bacilli > Alicyclobacillus)
The steps and any description are KEGG's general ones. This genome's genes are matched to them by orthology.
Class: Metabolism > Xenobiotics biodegradation and metabolism

Reactions
  Cyclohexane-1-carboxylate => Cyclohexane-1-carbonyl-CoA. Cyclohexane-1-carboxylate + CoA + ATP <=> Cyclohexane-1-carbonyl-CoA + AMP + Diphosphate (R05620, EC 6.2.1.-). Catalysed by cyclohexanecarboxylate-CoA ligase: JZ786_19300.
  3-Oxoadipyl-CoA => Succinyl-CoA + Acetyl-CoA. Succinyl-CoA + Acetyl-CoA <=> CoA + 3-Oxoadipyl-CoA (R00829, EC 2.3.1.16). Catalysed by acetyl-CoA acyltransferase: JZ786_08395, JZ786_15880, JZ786_09485.
  2-Carboxy-2,5-dihydro-5-oxofuran-2-acetate <=> 2-Oxo-2,3-dihydrofuran-5-acetate. 2-Carboxy-2,5-dihydro-5-oxofuran-2-acetate <=> 2-Oxo-2,3-dihydrofuran-5-acetate + CO2 (R03470, EC 4.1.1.44). Catalysed by 4-carboxymuconolactone decarboxylase: pcaC (JZ786_10730).
  3,4-Dihydroxybenzoate => 4-Carboxy-2-hydroxymuconate semialdehyde. 3,4-Dihydroxybenzoate + Oxygen <=> 4-Carboxy-2-hydroxymuconate semialdehyde (R01632, EC 1.13.11.8). Catalysed by protocatechuate 4,5-dioxygenase, alpha chain: JZ786_13055.
  3-Hydroxypimeloyl-CoA => 3-Oxopimeloyl-CoA. 3-Hydroxypimeloyl-CoA + NAD+ <=> 3-Oxopimeloyl-CoA + NADH + H+ (R05305, EC 1.1.1.35). Catalysed by 3-hydroxyacyl-CoA dehydrogenase: JZ786_09480.
  3-Oxopimeloyl-CoA => Glutaryl-CoA. 3-Oxopimeloyl-CoA + CoA <=> Glutaryl-CoA + Acetyl-CoA (R05586, EC 2.3.1.16). Catalysed by acetyl-CoA acyltransferase: JZ786_08395, JZ786_15880, JZ786_09485.
  Crotonoyl-CoA => (S)-3-Hydroxybutanoyl-CoA. (S)-3-Hydroxybutanoyl-CoA <=> Crotonoyl-CoA + H2O (R03026, EC 4.2.1.17). Catalysed by enoyl-CoA hydratase: JZ786_01700.
  (S)-3-Hydroxybutanoyl-CoA => Acetoacetyl-CoA. (S)-3-Hydroxybutanoyl-CoA + NADP+ <=> Acetoacetyl-CoA + NADPH + H+ (R01976, EC 1.1.1.157). Catalysed by 3-hydroxybutyryl-CoA dehydrogenase: JZ786_00735, JZ786_20655.
  Acetoacetyl-CoA => Acetyl-CoA. 2 Acetyl-CoA <=> CoA + Acetoacetyl-CoA (R00238, EC 2.3.1.16, 2.3.1.9). Catalysed by acetyl-CoA C-acetyltransferase: JZ786_00575, JZ786_00745; acetyl-CoA acyltransferase: JZ786_08395, JZ786_15880, JZ786_09485.
  Glutaryl-CoA => Glutaconyl-1-CoA. Glutaryl-CoA + Acceptor <=> Glutaconyl-1-CoA + Reduced acceptor (R05579, EC 1.3.99.32). Catalysed by glutaryl-CoA dehydrogenase (non-decarboxylating): JZ786_01490.
